# GLP1R
Organism: Homo sapiens
Evidence: text mining, prediction, high-throughput screens or automatic expansion of pathway diagrams; not curated as such by hand
Identifier: P43220
Protein name: Glucagon-like peptide 1 receptor

Text-mined or predicted regulation:
1. PDX1 (Pancreas/duodenum homeobox protein 1) induces transcription of GLP1R [ExTRI, GEREDB; PMID 15289647, 15756539, 17149590]
2. NKX6-1 (Homeobox protein Nkx-6.1) induces transcription of GLP1R [ExTRI; PMID 17149590]
3. ZGLP1 (GATA-type zinc finger protein 1) induces transcription of GLP1R [ExTRI; PMID 16423821]
4. Transcription factors without a cited paper, each regulates transcription of GLP1R: CTCF, EGR1, FOXA1, GATA2, GATA3, TAL1, TFAP2C [PAZAR, DoRothEA confidence D]; SP1, SP3 [RegNetwork, TRED, DoRothEA confidence D]